Pathway: N-Glycan biosynthesis - Diospyros lotus (date-plum)
KEGG pathway dlt00510
Organism: Diospyros lotus (date-plum) (Eukaryotes > Plants > Eudicots > Ebony family)
The steps and any description are KEGG's general ones. This genome's genes are matched to them by orthology.
Only part of this genome's gene assignments is listed here.
Class: Metabolism > Glycan biosynthesis and metabolism

[N-glycan precursor biosynthesis (module M00055, complete in this genome)]
Step 1: Dolichyl phosphate => N-Acetyl-D-glucosaminyldiphosphodolichol. UDP-N-acetyl-alpha-D-glucosamine + Dolichyl phosphate <=> UMP + N-Acetyl-D-glucosaminyldiphosphodolichol (R05969, EC 2.7.8.15). Catalysed by UDP-N-acetylglucosamine--dolichyl-phosphate N-acetylglucosaminephosphotransferase: 127797202.
Step 2: N-Acetyl-D-glucosaminyldiphosphodolichol => N,N'-Chitobiosyldiphosphodolichol. UDP-N-acetyl-D-glucosamine + N-Acetyl-D-glucosaminyldiphosphodolichol <=> UDP + N,N'-Chitobiosyldiphosphodolichol (R05970, EC 2.4.1.141). Catalysed by beta-1,4-N-acetylglucosaminyltransferase: 127801487, 127806042; beta-1,4-N-acetylglucosaminyltransferase: 127808910.
Step 3: N,N'-Chitobiosyldiphosphodolichol => (GlcNAc)2 (Man)1 (PP-Dol)1. GDP-D-mannose + N,N'-Chitobiosyldiphosphodolichol <=> GDP + G00003 (R05972, EC 2.4.1.142). Catalysed by beta-1,4-mannosyltransferase: 127792690.
Step 4: (GlcNAc)2 (Man)1 (PP-Dol)1 => (GlcNAc)2 (Man)2 (PP-Dol)1. GDP-D-mannose + G00003 <=> GDP + G00004 (R05973, EC 2.4.1.132). Catalysed by alpha-1,3/alpha-1,6-mannosyltransferase: 127787185, 127792428.
Step 5: (GlcNAc)2 (Man)2 (PP-Dol)1 => (GlcNAc)2 (Man)3 (PP-Dol)1. GDP-D-mannose + G00004 <=> GDP + G00005 (R06238, EC 2.4.1.257). Catalysed by alpha-1,3/alpha-1,6-mannosyltransferase: 127787185, 127792428.
Step 6: (GlcNAc)2 (Man)3 (PP-Dol)1 => (GlcNAc)2 (Man)4 (PP-Dol)1. G00005 + GDP-D-mannose <=> G10526 + GDP (R06127, EC 2.4.1.131). Catalysed by alpha-1,2-mannosyltransferase: 127806517.
Step 7: (GlcNAc)2 (Man)4 (PP-Dol)1 => (GlcNAc)2 (Man)5 (PP-Dol)1. G10526 + GDP-D-mannose <=> G00006 + GDP (R06128, EC 2.4.1.131). Catalysed by alpha-1,2-mannosyltransferase: 127806517.
Step 8: (GlcNAc)2 (Man)5 (PP-Dol)1 => (GlcNAc)2 (Man)6 (PP-Dol)1. Dolichyl phosphate D-mannose + G00006 <=> Dolichyl phosphate + G10595 (R06258, EC 2.4.1.258). Catalysed by alpha-1,3-mannosyltransferase: 127807215.
Step 9: (GlcNAc)2 (Man)6 (PP-Dol)1 => (GlcNAc)2 (Man)7 (PP-Dol)1. Dolichyl phosphate D-mannose + G10595 <=> Dolichyl phosphate + G10596 (R06259, EC 2.4.1.259). Catalysed by alpha-1,2-mannosyltransferase: 127791884.
Step 10: (GlcNAc)2 (Man)7 (PP-Dol)1 => (GlcNAc)2 (Man)8 (PP-Dol)1. Dolichyl phosphate D-mannose + G10596 <=> Dolichyl phosphate + G10597 (R06260, EC 2.4.1.260). Catalysed by alpha-1,6-mannosyltransferase: 127787412.
Step 11: (GlcNAc)2 (Man)8 (PP-Dol)1 => (GlcNAc)2 (Man)9 (PP-Dol)1. Dolichyl phosphate D-mannose + G10597 <=> Dolichyl phosphate + G00007 (R06261, EC 2.4.1.261). Catalysed by alpha-1,2-mannosyltransferase: 127791884.
Step 12: From the substrate of step 1: Dolichyl phosphate => Dolichyl beta-D-glucosyl phosphate. UDP-glucose + Dolichyl phosphate <=> UDP + Dolichyl beta-D-glucosyl phosphate (R01005, EC 2.4.1.117). Catalysed by dolichyl-phosphate beta-glucosyltransferase: 127810011.
Step 13: Dolichyl beta-D-glucosyl phosphate + (GlcNAc)2 (Man)9 (PP-Dol)1 => (Glc)1 (GlcNAc)2 (Man)9 (PP-Dol)1. Dolichyl D-glucosyl phosphate + G00007 <=> Dolichyl phosphate + G10598 (R06262, EC 2.4.1.267). Catalysed by alpha-1,3-glucosyltransferase: 127809903.
Step 14: (Glc)1 (GlcNAc)2 (Man)9 (PP-Dol)1 => (Glc)2 (GlcNAc)2 (Man)9 (PP-Dol)1. Dolichyl D-glucosyl phosphate + G10598 <=> Dolichyl phosphate + G10599 (R06263, EC 2.4.1.265). Catalysed by alpha-1,3-glucosyltransferase: 127801037.
Step 15: (Glc)2 (GlcNAc)2 (Man)9 (PP-Dol)1 => (Glc)3 (GlcNAc)2 (Man)9 (PP-Dol)1. Dolichyl D-glucosyl phosphate + G10599 <=> Dolichyl phosphate + G00008 (R06264, EC 2.4.1.256). Catalysed by alpha-1,2-glucosyltransferase: 127791232.

[N-glycan precursor trimming (module M00073, complete in this genome)]
Step 1: (Glc)3 (GlcNAc)2 (Man)9 (Asn)1 => (Glc)2 (GlcNAc)2 (Man)9 (Asn)1. H2O + G00009 <=> beta-D-Glucose + G00171 (R05979, EC 3.2.1.106). Catalysed by mannosyl-oligosaccharide glucosidase: 127809573.
Step 2: (Glc)2 (GlcNAc)2 (Man)9 (Asn)1 => (Glc)1 (GlcNAc)2 (Man)9 (Asn)1. H2O + G00171 <=> D-Glucose + G00010 (R05980, EC 3.2.1.207). Catalysed by mannosyl-oligosaccharide alpha-1,3-glucosidase: 127803939.
Step 3: (Glc)1 (GlcNAc)2 (Man)9 (Asn)1 => (GlcNAc)2 (Man)9 (Asn)1. H2O + G00010 <=> D-Glucose + G00011 (R05981, EC 3.2.1.207). Catalysed by mannosyl-oligosaccharide alpha-1,3-glucosidase: 127803939.
Step 4: (GlcNAc)2 (Man)9 (Asn)1 => (GlcNAc)2 (Man)8 (Asn)1. H2O + G00011 <=> D-Mannose + G10694 (R06722, EC 3.2.1.209). Catalysed by endoplasmic reticulum Man9GlcNAc2 1,2-alpha-mannosidase: 127792906.
Step 5: (GlcNAc)2 (Man)8 (Asn)1 => (GlcNAc)2 (Man)5 (Asn)1. G10694 + 3 H2O <=> G00012 + 3 D-Mannose (R12479, EC 3.2.1.113). Catalysed by mannosyl-oligosaccharide alpha-1,2-mannosidase: 127794854.

[Further reactions]
(GlcNAc)3 (Man)5 (Asn)1 => (GlcNAc)3 (Man)3 (Asn)1. G00013 + 2 H2O <=> G00014 + 2 alpha-D-Mannose (R05984, EC 3.2.1.114). Catalysed by alpha-mannosidase II: 127803433.
(GlcNAc)3 (Man)3 (Asn)1 => (GlcNAc)4 (Man)3 (Asn)1. UDP-N-acetyl-D-glucosamine + G00014 <=> UDP + G00015 (R05985, EC 2.4.1.143). Catalysed by alpha-1,6-mannosyl-glycoprotein beta-1,2-N-acetylglucosaminyltransferase: 127792451.
(GlcNAc)4 (Man)3 (Asn)1 => (GlcNAc)5 (Man)3 (Asn)1. UDP-N-acetyl-D-glucosamine + G00015 <=> UDP + G00019 (R05986, EC 2.4.1.144). Catalysed by beta-1,4-mannosyl-glycoprotein beta-1,4-N-acetylglucosaminyltransferase: 127798501, 127804178, 127805506, 127809107.
(Glc)3 (GlcNAc)2 (Man)9 (PP-Dol)1 + Protein asparagine => Dolichyl diphosphate + (Glc)3 (GlcNAc)2 (Man)9 (Asn)1. Protein asparagine + G00008 <=> Dolichyl diphosphate + G00009 (R05976, EC 2.4.99.18). Catalysed by dolichyl-diphosphooligosaccharide---protein glycosyltransferase subunit 4: 127791997; dolichyl-diphosphooligosaccharide---protein glycosyltransferase: 127794262, 127806029; dolichyl-diphosphooligosaccharide---protein glycosyltransferase subunit 2 (ribophorin II): 127786716; dolichyl-diphosphooligosaccharide---protein glycosyltransferase subunit DAD1/OST2: 127813739; dolichyl-diphosphooligosaccharide---protein glycosyltransferase subunit DDOST/WBP1: 127803898; dolichyl-diphosphooligosaccharide---protein glycosyltransferase subunit MAGT1/TUSC3: 127794503; oligosaccharyltransferase complex subunit OSTC: 127795675; transmembrane protein 258: 127793843; dolichyl-diphosphooligosaccharide--protein glycosyltransferase subunit KCP2: 127808151.
Dolichol => Dolichyl phosphate. CTP + Dolichol <=> CDP + Dolichyl phosphate (R01018, EC 2.7.1.108). Catalysed by dolichol kinase: 127798117.
GDP-mannose + Dolichyl phosphate => Dolichyl phosphate D-mannose. GDP-mannose + Dolichyl phosphate <=> GDP + Dolichyl phosphate D-mannose (R01009, EC 2.4.1.83). Catalysed by dolichol-phosphate mannosyltransferase: 127808014; dolichol phosphate-mannose biosynthesis regulatory protein: 127786994; dolichol-phosphate mannosyltransferase subunit 3: 127787309.
(GlcNAc)2 (Man)5 (Asn)1 => (GlcNAc)3 (Man)5 (Asn)1. UDP-N-acetyl-D-glucosamine + G00012 <=> UDP + G00013 (R05983, EC 2.4.1.101). Catalysed by alpha-1,3-mannosyl-glycoprotein beta-1,2-N-acetylglucosaminyltransferase: 127802638.
Dolichyl diphosphate => Dolichyl phosphate. Dolichyl diphosphate + H2O <=> Dolichyl phosphate + Orthophosphate (R01004, EC 3.6.1.43). Catalysed by dolichyldiphosphatase: 127789316.

[Interactions and regulation (reference wiring, genes placed by orthology)]
Key: -> activation, -| inhibition, => induced expression, =| repressed expression, --- binding, -+- dissociation, ..> indirect effect, -/- lost interaction, ... state change.
127792906 [MAN1B] is linked to 127794854 [MAN1A_C] (relation type not given)
127794854 [MAN1A_C] is linked to 127802638 [MGAT1] (relation type not given)

[Modules complete in this genome]
N-glycan precursor biosynthesis (M00055)
N-glycosylation by oligosaccharyltransferase (M00072)
N-glycan precursor trimming (M00073)
